Organism: Paenilisteria riparia FSL S10-1204. Proteins placed by automatic annotation (unreviewed entries).

Sub-pathway: (S)-lactate from pyruvate
Step 1 of 1: L-lactate dehydrogenase (EC 1.1.1.27). Genes: ldh (PRIP_06063, W7D0R5), ldh (PRIP_08647, W7D7B5), ldh (PRIP_11219, W7DFN1)
  (S)-lactate + NAD(+) = pyruvate + NADH + H(+) [RHEA:23444]

Not placed at a step:
Other members. Genes: PRIP_13079 (W7D2P4)

Pathway: pyruvate fermentation to lactate (fermentation) in Paenilisteria riparia FSL S10-1204.
